# Lipoic Acid Metabolism (SMP0381556)

Organism: Cetobacterium somerae ATCC BAA-474
Category: Metabolite Pathway / Metabolic
Propagated by homology from SMP0000793

## Summary
Lipoic acid metabolism starts with caprylic acid being introduced into the cytoplasm, however, no transporter has been identified yet. i) Once caprylic acid is in the cytoplasm, it can react with a holo-acp through an ATP-driven 2-acylglycerophosphoethanolamine acyltransferase/acyl-ACP synthetase resulting in pyrophosphate, AMP, and octanoyl-[acp]. The latter compound can also be obtained from palmitate biosynthesis. ii) Octanoyl-acp then interacts with a lipoyl-carrier protein L-lysine through an octanoyltransferase resulting in a hydrogen ion, a holo-acyl-acp, and an N6-(octanoyl)lysine. iii) N6-(octanoyl)lysine reacts with an S-adenosylmethionine, a sulfurated[sulfur carrier], and a reduced ferredoxin through a lipoate-protein ligase A, resulting in a 5-deoxyadenosine, an L-methionine, an unsulfurated [sulfur carrier], oxidized ferredoxin, and protein N6-(octanoyl)lysine. Caprylic acid can also interact with ATP and a lipoyl-carrier protein-L-lysine through a lipoate-protein ligase A resulting in an AMP, pyrophosphate, hydrogen ion, and protein N6-(octanoyl)lysine. The latter compound reacts with an S-adenosylmethionine, a sulfurated[sulfur carrier] and a reduced ferredoxin through a lipoate-protein ligase A, resulting in a 5-deoxyadenosine, an L-methionine, an unsulfurated [sulfur carrier], oxidized ferredoxin, and a protein N6-(octanoyl)lysine. R-Lipoic acid can be absorbed from the environment, as seen in studies by Morris TW. In this pathway, the lipoyl-protein ligase LplA utilizes pre-existing lipoate that has been imported from outside the cell, and thus catalyzes a salvage pathway. Lipoic acid interacts with ATP and hydrogen ion through a lipoyl-protein ligase A, resulting in a pyrophosphate and a lipoyl-AMP (lipoyl-adenylate). This compound then interacts with a lipoyl-carrier protein-L-lysine through a lipoate-protein ligase A resulting in an AMP, a hydrogen ion, and a protein N6-(lipoyl) lysine. It has been suggested that the conversion of octanoylated-domains into lipoylated ones described in this pathway may be a type of a repair pathway, activated only if the other lipoate biosynthetic pathways are malfunctioning.

## Proteins
Acyl carrier protein; Methionine--tRNA ligase

## Genes in the diagram
HMPREF0202_02017

## Compounds and other labels in the diagram
(R)-lipoic acid; 5'-Deoxyadenosine; a [lipoyl-carrier protein]-L-lysine; a holo-[acyl-carrier protein]; an unsulfurated [sulfur carrier]; a sulfurated [sulfur carrier]; Caprylic acid; Hydrogen Ion; L-Methionine; lipoate; Lipoyl-AMP; Magnesium; Octanoyl-[acyl-carrier protein]; Oxidized ferredoxin; Protein; Protein N6-(lipoyl)lysine; Protein N6-(octanoyl)lysine; Reduced ferredoxin; S-Adenosylmethionine